Iron-sulfur cluster biosynthesis in Batrachochytrium dendrobatidis JAM81

Class: Cofactor biosynthesis. Proteins placed by automatic annotation (unreviewed entries).

Other members. Genes: BATDEDRAFT_31079 (F4NTH0)
